A KEGG organism pathway
Organism: Plasmodium chabaudi (Eukaryotes > Protists > Alveolates > Apicomplexans)
The steps and any description are KEGG's general ones. This genome's genes are matched to them by orthology.

## Reactions
  5-O-(1-Carboxyvinyl)-3-phosphoshikimate => Chorismate. 5-O-(1-Carboxyvinyl)-3-phosphoshikimate <=> Chorismate + Orthophosphate (R01714, EC 4.2.3.5). Catalysed by chorismate synthase: PCHAS_1121400.
  Phenylpyruvate <=> L-Phenylalanine. L-Phenylalanine + 2-Oxoglutarate <=> Phenylpyruvate + L-Glutamate (R00694, EC 2.6.1.1). Catalysed by aspartate aminotransferase, mitochondrial: PCHAS_0304500.
  3-(4-Hydroxyphenyl)pyruvate <=> L-Tyrosine. L-Tyrosine + 2-Oxoglutarate <=> 3-(4-Hydroxyphenyl)pyruvate + L-Glutamate (R00734, EC 2.6.1.1). Catalysed by aspartate aminotransferase, mitochondrial: PCHAS_0304500.

## Compounds on the reference map, across all species
Phosphoenolpyruvate; L-Tryptophan; L-Phenylalanine; L-Tyrosine; Anthranilate; 5-Phospho-alpha-D-ribose 1-diphosphate; Phenylpyruvate; 3,4-Dihydroxybenzoate; Chorismate; Prephenate; D-Erythrose 4-phosphate; Quinate; D-Fructose 1,6-bisphosphate; L-Aspartate 4-semialdehyde; Indole; Shikimate; 3-Hydroxybenzoate; L-Arogenate; 3-Dehydroquinate; D-Fructose 1-phosphate; 3-(4-Hydroxyphenyl)pyruvate; 5-O-(1-Carboxyvinyl)-3-phosphoshikimate; 1-(2-Carboxyphenylamino)-1-deoxy-D-ribulose 5-phosphate; 3-Dehydroshikimate; Shikimate 3-phosphate; Indoleglycerol phosphate; N-(5-Phospho-D-ribosyl)anthranilate; 2-Dehydro-3-deoxy-D-arabino-heptonate 7-phosphate; 6-Deoxy-5-ketofructose 1-phosphate; 2-Amino-3,7-dideoxy-D-threo-hept-6-ulosonic acid; L-Homophenylalanine; 2-Oxo-4-phenylbutyric acid; 2-Benzylmalic acid; 3-Benzylmalic acid; (4R,5R)-4,5-Dihydroxycyclohexa-1(6),2-diene-1-carboxylate

Name of this pathway: Phenylalanine, tyrosine and tryptophan biosynthesis - Plasmodium chabaudi
KEGG pathway pcb00400
Class: Metabolism > Amino acid metabolism

## Related pathways
  Glycolysis / Gluconeogenesis; Pentose phosphate pathway; Ubiquinone and other terpenoid-quinone biosynthesis; Tyrosine metabolism; Phenylalanine metabolism; Tryptophan metabolism; Carbon fixation by Calvin cycle; Folate biosynthesis
